# Photosynthesis > photophosphorylation > photosystem II > assembly > assembly factor (HCF136)

Organism: Lotus japonicus
Source: MapMan bin assignment (MapMan store resource 543)

Genes assigned to this bin (1):
- lotjagi3g1v0528600

Identifier: 1.1.1.3.5
Parent bin: Photosynthesis > photophosphorylation > photosystem II > assembly
